Clusters of the STRING functional association network
Organism: Bacteroides caccae

Mixed, incl. Tetracyclin repressor-like, C-terminal domain superfamily, and Integrase, SAM-like, N-terminal: CUP00992.1, fadR, xerD_4, CUP01102.1, CUP01146.1
Mostly uncharacterized, incl. Domain of unknown function DUF5722, and DNA primase activity: CUO65461.1, CUO65494.1, CUO65525.1, CUO65557.1, CUO82254.1, CUO82285.1, CUO82327.1, CUO82361.1, CUO82399.1, CUO82442.1, CUO82481.1, CUO82518.1, CUO82559.1, CUO82628.1, CUO82663.1, CUO82739.1, CUO82776.1, CUO82805.1, CUO82836.1, CUO82872.1, CUO82914.1, CUO82953.1, CUO82985.1, CUO83021.1, CUO83055.1, CUO83088.1, CUP39098.1, CUP39140.1, CUP39177.1
Mostly uncharacterized, incl. DNA primase activity, and MPN domain: CUO82254.1, CUO82285.1, CUO82327.1, CUO82361.1, CUO82399.1, CUO82442.1, CUO82481.1, CUO82518.1, CUO82559.1, CUO82628.1, CUO82663.1, CUO82739.1, CUO82776.1, CUO82805.1, CUO82836.1, CUO82872.1, CUO82914.1, CUO82953.1, CUO82985.1, CUO83021.1, CUO83055.1, CUO83088.1
Mostly uncharacterized, incl. MPN domain, and Response to radiation: CUO82518.1, CUO82559.1, CUO82628.1, CUO82663.1, CUO82739.1, CUO82776.1, CUO82805.1, CUO82836.1, CUO82872.1, CUO82914.1, CUO82953.1, CUO82985.1, CUO83021.1, CUO83055.1, CUO83088.1
Mixed, incl. Domain of unknown function DUF5045: CUO82663.1, CUO82739.1, CUO82776.1, CUO82805.1, CUO82836.1
Mixed, incl. MPN domain, and Response to radiation: CUO82914.1, CUO82953.1, CUO82985.1, CUO83021.1, CUO83055.1
Mixed, incl. DNA primase activity, and SinI-like, DNA-binding domain: CUO82285.1, CUO82327.1, CUO82361.1, CUO82399.1, CUO82442.1, CUO82481.1
Mixed, incl. Domain of unknown function DUF5722, and Protein of unknown function DUF3871: CUO65461.1, CUO65494.1, CUO65525.1, CUO65557.1, CUP39098.1, CUP39140.1, CUP39177.1
Mixed, incl. DNA modification, and AAA domain: CUO54389.1, CUO54510.1, CUO54988.1, CUO65604.1, CUO65649.1, CUO65691.1, CUO69983.1, CUO79251.1, CUO79283.1, CUO79311.1, CUO79339.1, CUO79375.1, CUO79407.1, hsdR, CUO79497.1, hsdM, CUO79579.1, CUO79613.1, CUO79700.1, CUO79738.1, CUO79764.1, CUO79806.1, Int-Tn_2, CUO89180.1, CUP02484.1, CUP02517.1, CUP37099.1, CUP37175.1, CUP39755.1, CUP39796.1, CUP39829.1, CUP39875.1, CUP39920.1, CUP39957.1, CUP39988.1, CUP40033.1, CUP40071.1, CUP66124.1, CUP82683.1, CUP85986.1, CUP86015.1, CUP86043.1, CUP94962.1, CUP94992.1, CUP96160.1, CUP97921.1, yvbK_2, CUP97979.1, CUP98009.1, CUP98096.1, CUP98650.1, CUQ02867.1, CUQ12155.1, CUQ21758.1, CUQ21780.1
Mixed, incl. DNA restriction-modification system, and AAA domain: CUO54389.1, CUO54510.1, CUO54988.1, CUO65604.1, CUO65649.1, CUO65691.1, CUO69983.1, CUO79251.1, CUO79283.1, CUO79311.1, CUO79339.1, CUO79375.1, CUO79407.1, hsdR, CUO79497.1, hsdM, CUO79579.1, CUO79613.1, CUO79700.1, CUO79738.1, CUO79764.1, CUO79806.1, Int-Tn_2, CUO89180.1, CUP02484.1, CUP02517.1, CUP37099.1, CUP37175.1, CUP66124.1, CUP82683.1, CUP85986.1, CUP86015.1, CUP86043.1, CUP94962.1, CUP94992.1, CUP96160.1, CUP97921.1, yvbK_2, CUP97979.1, CUP98009.1, CUP98096.1, CUP98650.1, CUQ02867.1, CUQ12155.1, CUQ21758.1, CUQ21780.1
Mixed, incl. AAA domain, group 14, and Cytoskeletal motor activity: CUO54389.1, CUO54510.1, CUO54988.1, CUO65649.1, CUO65691.1, CUO69983.1, CUP02484.1, CUP02517.1, CUP37099.1, CUP37175.1, CUP82683.1, CUP85986.1, CUP86015.1, CUP86043.1, CUP96160.1, CUP97921.1, yvbK_2, CUP97979.1, CUP98009.1, CUP98650.1, CUQ02867.1, CUQ12155.1, CUQ21758.1, CUQ21780.1
Mixed, incl. AAA domain, and Cytoskeletal motor activity: CUO54389.1, CUO54510.1, CUO54988.1, CUO65649.1, CUO65691.1, CUO69983.1, CUP02484.1, CUP02517.1, CUP37099.1, CUP37175.1, CUP82683.1, CUP96160.1, CUP98650.1, CUQ12155.1, CUQ21758.1, CUQ21780.1
Mixed, incl. AAA domain, and Predicted AAA-ATPase: CUO54510.1, CUO54988.1, CUO65649.1, CUO65691.1, CUO69983.1, CUP37099.1, CUP37175.1, CUP82683.1, CUP98650.1, CUQ21758.1, CUQ21780.1
AAA domain, and Predicted AAA-ATPase: CUO54510.1, CUO54988.1, CUO65649.1, CUO65691.1, CUP82683.1
Primosome, and DNA replication initiation: dnaC_1, CUO77996.1, dnaC_2, dnaG, dnaA
YhcG, N-terminal, and ORF6N domain: CUO54389.1, CUP02484.1, CUP02517.1, CUP96160.1, CUQ12155.1
Mixed, incl. DDE transposase sub-family, and RNA acetylation: CUP85986.1, CUP86015.1, CUP86043.1, CUP97921.1, yvbK_2, CUP97979.1, CUP98009.1, CUQ02867.1
Mixed, incl. DNA restriction-modification system, and DNA methylase, adenine-specific: CUO79251.1, CUO79283.1, CUO79311.1, CUO79339.1, CUO79375.1, CUO79407.1, hsdR, CUO79497.1, hsdM, CUO79579.1, CUO79613.1, CUO79700.1, CUO79764.1, CUO79806.1, Int-Tn_2, CUO89180.1, CUP66124.1, CUP98096.1
Mixed, incl. DNA restriction-modification system, and DNA methylase, adenine-specific: CUO79339.1, CUO79375.1, CUO79407.1, hsdR, CUO79497.1, hsdM, CUO79579.1, CUO79613.1, CUO79700.1, CUO79764.1, CUO89180.1, CUP66124.1, CUP98096.1
Mixed, incl. DNA translocase activity, and Bacteriophage T5, Orf172 DNA-binding: CUO79407.1, hsdR, CUO79497.1, hsdM, CUO79579.1, CUO79613.1
Type I restriction modification DNA specificity domain superfamily, and DNA translocase activity: CUO79700.1, CUO79764.1, CUO89180.1, CUP66124.1, CUP98096.1
Mixed, incl. AAA domain, group 15, and Protein of unknown function DUF3332: CUP39755.1, CUP39796.1, CUP39829.1, CUP39875.1, CUP39920.1
Mostly uncharacterized, incl. Carbohydrate derivative catabolic process, and Cellular response to stress: dgt, dut, CUO68696.1, CUO68729.1, envC_1, tag, CUO68850.1, CUO77836.1, CUO77878.1, CUO77910.1, CUO85655.1, CUO85726.1, CUO92309.1, CUP13717.1, CUP13756.1, CUP13795.1, CUP13826.1, CUP13858.1, CUP13894.1, CUP13923.1, CUP13968.1, CUP14012.1, CUP14049.1, CUP14090.1, CUP14130.1, CUP14162.1, CUP14202.1, CUP14527.1, CUP14568.1, CUP14605.1, CUP14639.1, CUP14682.1, CUP14766.1, CUP14807.1, CUP14837.1, CUP14877.1, CUP14914.1, CUP14959.1, CUP14999.1, adaB_1, CUP30759.1, CUP82186.1, CUP82217.1, ltrA, CUQ22587.1, xerD_13, CUQ22639.1, CUQ22660.1, CUQ22685.1, CUQ22705.1, CUQ22726.1, per1_2
Mostly uncharacterized, incl. Reverse transcriptase domain, and DNA damage sensor activity: CUO85655.1, CUO85726.1, CUP14527.1, CUP14568.1, CUP14605.1, CUP14639.1, CUP14682.1, CUP14766.1, CUP14807.1, CUP14837.1, CUP14877.1, CUP14914.1, CUP14959.1, CUP14999.1, CUP82186.1, CUP82217.1, ltrA, CUQ22587.1, xerD_13, CUQ22639.1, CUQ22660.1, CUQ22685.1, CUQ22705.1, CUQ22726.1, per1_2
Mixed, incl. DNA damage sensor activity, and Helix-turn-helix domain, group 17: CUP14527.1, CUP14568.1, CUP14605.1, CUP14639.1, CUP14682.1, CUP14766.1, CUP14807.1, CUP14837.1, CUP14877.1, CUP14914.1, CUP14959.1, CUP14999.1, CUQ22587.1, xerD_13, CUQ22639.1, CUQ22660.1, CUQ22685.1, CUQ22705.1, CUQ22726.1, per1_2
Mostly uncharacterized, incl. Lytic transglycosylase activity, and Cro/C1-type helix-turn-helix domain: CUP14527.1, CUP14568.1, CUP14605.1, CUP14639.1, CUP14682.1, CUP14766.1, CUP14807.1, CUP14837.1, CUP14877.1, CUP14914.1, CUP14959.1, CUP14999.1
Mixed, incl. Lytic transglycosylase activity: CUP14766.1, CUP14807.1, CUP14837.1, CUP14877.1, CUP14914.1
Mixed, incl. Cro/C1-type helix-turn-helix domain, and Extracellular region: CUP14527.1, CUP14568.1, CUP14605.1, CUP14639.1, CUP14682.1
Mixed, incl. MerR-type HTH domain, and Recombinational repair: CUQ22587.1, xerD_13, CUQ22660.1, CUQ22685.1, CUQ22705.1
Mixed, incl. RecF/RecN/SMC, N-terminal, and alanyl-tRNA aminoacylation: alaS_2, CUQ04218.1, CUQ11381.1, rlmB, recN, CUQ11553.1
Mixed, incl. Tetratricopeptide repeats, and Deoxyribose phosphate catabolic process: dgt, dut, CUO68696.1, CUO68729.1, envC_1, tag, CUO68850.1, CUO92309.1, CUP13717.1, CUP13756.1, CUP13795.1, CUP13826.1, CUP13858.1, CUP13894.1, CUP13923.1, CUP13968.1, CUP14012.1, CUP14049.1, CUP14090.1, CUP14130.1, CUP14162.1, CUP14202.1, adaB_1, CUP30759.1
Mostly uncharacterized, incl. Bacteriophage SP01, Orf1, and Protein of unknown function DUF4494: CUP13717.1, CUP13795.1, CUP13826.1, CUP13858.1, CUP13894.1, CUP13923.1, CUP13968.1, CUP14012.1, CUP14049.1, CUP14090.1, CUP14130.1, CUP14162.1, CUP14202.1
Mixed, incl. AAA domain (dynein-related subfamily), and Recombinational repair: CUP13795.1, CUP13826.1, CUP13858.1, CUP13894.1, CUP13923.1
Mixed, incl. Bacteriophage SP01, Orf1, and Protein of unknown function DUF4494: CUP14012.1, CUP14049.1, CUP14090.1, CUP14130.1, CUP14162.1, CUP14202.1
Mixed, incl. Deoxyribose phosphate catabolic process, and Tetratricopeptide repeats: dgt, dut, CUO68696.1, CUO68729.1, envC_1, tag, CUO68850.1, CUO92309.1, CUP13756.1, adaB_1, CUP30759.1
Mixed, incl. Deoxyribose phosphate catabolic process, and Lipoprotein localization to membrane: dgt, dut, CUO68696.1, CUO68729.1, envC_1, CUP13756.1
Mixed, incl. Endoribonuclease L-PSP, and Protein of unknown function DUF6486: ridA, yhaI, CUQ10680.1, CUQ10764.1, CUQ10782.1
Mixed, incl. Toxin-antitoxin complex, and HUH conjugative element mobility domain: CUQ26956.1, CUQ26973.1, CUQ26989.1, CUQ27033.1, CUQ27051.1, CUQ27069.1, CUQ27088.1
Mostly uncharacterized, incl. Domain of unknown function DUF262, and TraB/PrgY/GumN family: CUP74452.1, CUP74484.1, CUP74515.1, CUP96358.1, fabH_3, CUP96441.1, CUQ21131.1, CUQ21155.1, CUQ21173.1, CUQ21195.1, CUQ21223.1, CUQ21243.1, CUQ21261.1, polC_2, CUQ21306.1, CUQ21323.1, CUQ21348.1
Mixed, incl. Domain of unknown function DUF262, and Tubulin/FtsZ, C-terminal: CUQ21131.1, CUQ21155.1, CUQ21173.1, CUQ21195.1, CUQ21223.1, CUQ21243.1, CUQ21261.1, polC_2, CUQ21306.1, CUQ21323.1, CUQ21348.1
